Polyketide sugar unit biosynthesis - Sinomicrobium kalidii
KEGG pathway sinh00523
Organism: Sinomicrobium kalidii (Prokaryotes > Bacteria > Bacteroidota > Sinomicrobium)
Derived from the reference map by orthology, which does not show that the pathway is active here.
Class: Metabolism > Metabolism of terpenoids and polyketides

[dTDP-L-Rha biosynthesis, Glc-1P => dTDP-L-Rha (module M00793, complete in this genome)]
(1) D-Glucose 1-phosphate => dTDP-glucose. dTTP + D-Glucose 1-phosphate <=> Diphosphate + dTDP-glucose (R02328, EC 2.7.7.24). Catalysed by glucose-1-phosphate thymidylyltransferase: LS482_08080, rfbA (LS482_11660), LS482_11620.
(2) dTDP-glucose => dTDP-4-oxo-6-deoxy-D-glucose. dTDP-glucose <=> dTDP-4-oxo-6-deoxy-D-glucose + H2O (R06513, EC 4.2.1.46). Catalysed by dTDP-glucose 4,6-dehydratase: LS482_08175, rfbB (LS482_11675).
(3) dTDP-4-oxo-6-deoxy-D-glucose <=> dTDP-4-dehydro-beta-L-rhamnose (R06514, EC 5.1.3.13). Catalysed by dTDP-4-dehydrorhamnose 3,5-epimerase: rfbC (LS482_11665).
(4) dTDP-4-dehydro-beta-L-rhamnose => dTDP-L-rhamnose. dTDP-L-rhamnose + NADP+ <=> dTDP-4-dehydro-beta-L-rhamnose + NADPH + H+ (R02777, EC 1.1.1.133). Catalysed by dTDP-4-dehydrorhamnose reductase: rfbD (LS482_11670).

[Compounds on the reference map, across all species]
D-Glucose 1-phosphate; dTDP-4-dehydro-beta-L-rhamnose; dTDP-glucose; dTDP-6-deoxy-beta-L-talose; dTDP-L-rhamnose; dTDP-4-amino-4,6-dideoxy-D-glucose; dTDP-D-glucuronate; dTDP-3,4-dioxo-2,6-dideoxy-D-glucose; dTDP-D-fucose; dTDP-4-dimethylamino-4,6-dideoxy-5-C-methyl-D-allose; dTDP-4-oxo-5-C-methyl-L-rhamnose; dTDP-4-amino-4,6-dideoxy-5-C-methyl-D-allose; dTDP-4-oxo-6-deoxy-D-glucose; dTDP-3-oxo-6-deoxy-D-glucose; dTDP-3-oxo-4,6-dideoxy-D-glucose; dTDP-3-amino-3,4,6-trideoxy-D-glucose; dTDP-D-desosamine; dTDP-6-deoxy-D-allose; dTDP-3-methyl-4-oxo-2,6-dideoxy-L-allose; dTDP-L-mycarose; Maltol; dTDP-L-megosamine; dTDP-L-olivose; dTDP-L-oleandrose; dTDP-4-oxo-2,6-dideoxy-D-glucose; dTDP-3-amino-3,6-dideoxy-D-glucose; dTDP-4-oxo-6-deoxy-D-allose; dTDP-4-oxo-2,6-dideoxy-L-mannose; dTDP-4-oxo-2,6-dideoxy-D-allose; dTDP-D-mycaminose; dTDP-3-amino-2,3,6-trideoxy-4-keto-D-glucose; dTDP-5-dimethyl-L-lyxose; dTDP-3-oxo-2,6-dideoxy-D-glucose; dTDP-2,6-dideoxy-D-kanosamine; dTDP-D-angolosamine; dTDP-4-oxo-2,3,6-trideoxy-D-glucose; dTDP-4-amino-2,3,4,6-tetradeoxy-D-glucose; dTDP-D-forosamine; dTDP-3-methyl-4-oxo-2,6-dideoxy-D-glucose; dTDP-3-amino-3,6-dideoxy-alpha-D-galactopyranose; dTDP-3-dimethylamino-3,6-dideoxy-alpha-D-galactopyranose; dTDP-3-dehydro-6-deoxy-alpha-D-galactopyranose; dTDP-3-acetamido-3,6-dideoxy-alpha-D-galactopyranose; dTDP-alpha-D-fucofuranose; dTDP-3-O-methyl-4-oxo-2,6-dideoxy-L-mannose; dTDP-3-N,N-dimethylamino-2,3,6-trideoxy-4-keto-D-glucose; dTDP-3-N,N-dimethylamino-4-oxo-2,3,6-trideoxy-L-allose; dTDP-4-hydroxyamino-4,6-dideoxy-alpha-D-glucose; dTDP-4-deoxy-4-thio-alpha-D-digitoxose; dTDP-3-O-methyl-beta-L-rhamnose; dTDP-4-oxo-alpha-D-xylose; dTDP-4-oxo-2-deoxy-alpha-D-pentos-2-ene; dTDP-4-oxo-2-deoxy-beta-L-xylose; dTDP-4-amino-2,4-dideoxy-beta-L-xylose; dTDP-4-methylamino-2,4-dideoxy-beta-L-xylose; dTDP-4-ethylamino-3-O-methyl-2,4-dideoxy-L-threo-pentopyranose; dTDP-3-methyl-4-oxo-alpha-D-ribopyranose; dTDP-madurosamine

[Modules complete in this genome]
  dTDP-L-Rha biosynthesis, Glc-1P => dTDP-L-Rha (M00793)

[Related pathways]
  Novobiocin biosynthesis; Amino sugar and nucleotide sugar metabolism; Streptomycin biosynthesis
